Protein processing in endoplasmic reticulum - Yersinia enterocolitica FORC_002
KEGG pathway yef04141
Organism: Yersinia enterocolitica FORC_002 (Prokaryotes > Bacteria > Enterobacteria > Yersinia)
Derived from the reference map by orthology, which does not show that the pathway is active here.
Class: Genetic Information Processing > Folding, sorting and degradation

Genes:
  FORC2_3052: heat shock protein 90 [K04079]
  FORC2_0545: heat-shock protein Hsp20 [K13993]
  FORC2_0549: heat-shock protein Hsp20 [K13993]
